Cysteine biosynthesis in Rubripirellula lacrimiformis K22.7

Genome GCF_007741535.1 (Planctomycetota); 7 of 8 orthologous groups present.

- CysN, Sulfate adenylyltransferase large subunit (COG2895; EC 2.7.7.4): K227x_RS17795 (WP_145171572.1, 648 aa)
- CysC, Adenylylsulfate kinase (COG0529; EC 2.7.1.25): K227x_RS17795 (WP_145171572.1, 648 aa), K227x_RS26230 (WP_145174982.1, 220 aa)
- CysH, Phosphoadenylyl sulfate (PAPS) reductase (COG0175; EC 1.8.4.8): K227x_RS17790 (WP_145171570.1, 303 aa), K227x_RS22370 (WP_145173080.1, 264 aa)
- CysJ, Sulfite reductase alpha subunit (flavoprotein) (COG0369; EC 1.8.1.2): K227x_RS29830 (WP_145176813.1, 557 aa)
- CysI, Sulfite reductase beta subunit (hemoprotein) (COG0155; EC 1.8.1.2): K227x_RS06150 (WP_145168717.1, 583 aa), K227x_RS29835 (WP_145176816.1, 616 aa)
- CysE, Serine acetyltransferase (COG1045; EC 2.3.1.30): K227x_RS17365 (WP_145171444.1, 324 aa)
- CysK, Cysteine synthase (COG0031; EC 2.5.1.47): K227x_RS01810 (WP_145167802.1, 342 aa), K227x_RS17390 (WP_145178015.1, 313 aa)
Not found in this genome: MET3 (COG2046)
